EMBL GEMs Nonomuraea candida NRRL B 24552: Sulfur metabolism
Organism: Nonomuraea candida NRRL B 24552
5 reactions and 4 genes.
The model file names no subsystems; reactions are grouped by the subsystem or pathway that their identifiers have in BiGG, VMH, KEGG or MetaCyc, so a group may be only a fragment of its pathway.

1. FMNH2 dependent monooxygenase (FDMOtau)
   Reduced FMN + O2 + Taurine → Aminoacetaldehyde + FMN + H+ + H2O + Sulfite  (cytosol)
   Genes: WP_043628993.1

2. Aminoacetaldehyde oxidation (ALDD31)
   Aminoacetaldehyde + H2O + Nicotinamide adenine dinucleotide → Glycine + 2 H+ + Nicotinamide adenine dinucleotide - reduced  (cytosol)
   Genes: WP_043613841.1

3. MSHAMID
   H2O + Bimane conjugated mycothiol (mtb) → 1D-myo-inositol 2-deoxy-D-glucopyranoside + Acetyl-cystine-bimane  (cytosol)
   Genes: WP_043628802.1

4. Mycothiol synthase (MSHS)
   Acetyl-CoA + Cys-1D-myo-inositol 2-deoxy-D-glucopyranoside → Coenzyme A + Mycothiol (reduced)  (cytosol)
   Genes: WP_052423093.1

5. Metanesulfonate reductase  NADPH2 (MSULR), EC 1.8.2.2
   3 H2O + 3 Nicotinamide adenine dinucleotide phosphate + Methanethiol ⇌ 4 H+ + Methanesulfonate + 3 Nicotinamide adenine dinucleotide phosphate - reduced  (cytosol)

Genes: WP_043613841.1, WP_043628993.1, WP_043628802.1, WP_052423093.1